Organism: Arabidopsis thaliana
Source: MapMan bin assignment (MapMan store resource 532)

Genes assigned to this bin (1):
- AT4G31430 (flocculation protein)

MapMan bin: Cytoskeleton organisation > nuclear dynamics > nuclear shape determination > CRWN-interacting protein (KAKU4)
Identifier: 20.4.3.2
Parent bin: Cytoskeleton organisation > nuclear dynamics > nuclear shape determination
